# Gingival Hyperplasia

Organism: Mus musculus
Source: Rat Genome Database disease ontology annotations
Evidence codes: ISO sequence orthology

Non-inflammatory enlargement of the gingivae produced by factors other than local irritation. It is characteristically due to an increase in the number of cells. (From Jablonski's Dictionary of Dentistry, 1992, p400)

Genes annotated directly (2):
- Fgf7 (fibroblast growth factor 7): ISO from CTD PMID:11023675
- Pdgfb (platelet derived growth factor subunit B): ISO from CTD PMID:8708960

Identifier: DOID:9006010
Synonyms: Gingival Hyperplasias
Parent terms: is a gingival overgrowth
